Chromatin organisation > post-translational histone modification > histone lysine methylation > AOD group histone demethylase activities > lysine-specific demethylase (LDL/KDM1)
Capsicum annuum, MapMan bin assignment (PLAZA 5.0)

Identifier: 12.3.3.7.1
Parent bin: Chromatin organisation > post-translational histone modification > histone lysine methylation > AOD group histone demethylase activities

Genes assigned to this bin (4):
CAN.G162.96, CAN.G321.59, CAN.G1.62, CAN.G851.3
